Phosphatidylethanolamine biosynthesis in Alkalihalobacillus alcalophilus ATCC 27647 = CGMCC 1.3604

Class: Phospholipid metabolism. Proteins placed by automatic annotation (unreviewed entries).

Sub-pathway: phosphatidylethanolamine from CDP-diacylglycerol
Step 2 of 2: phosphatidylserine decarboxylase (EC 4.1.1.65). Genes: psd (BALCAV_0204480, A0A094WL55)
  a 1,2-diacyl-sn-glycero-3-phospho-L-serine + H(+) = a 1,2-diacyl-sn-glycero-3-phosphoethanolamine + CO2 [RHEA:20828]
